L-lysine degradation via saccharopine pathway in Mesembrinibis cayennensis

Class: Amino-acid degradation. Proteins placed by automatic annotation (unreviewed entries).

Sub-pathway: glutaryl-CoA from L-lysine
Step 1 of 6: saccharopine dehydrogenase (NADP(+), L-lysine-forming) (EC 1.5.1.8); saccharopine dehydrogenase (NAD(+), L-glutamate-forming) (EC 1.5.1.9). Genes: Aass (MESCAY_R09406, A0A7L0PMD1)
  L-saccharopine + NADP(+) + H2O = L-lysine + 2-oxoglutarate + NADPH + H(+) [RHEA:19373]
  L-saccharopine + NAD(+) + H2O = (S)-2-amino-6-oxohexanoate + L-glutamate + NADH + H(+) [RHEA:24520]

Not placed at a step:
Other members. Genes: Dlst (MESCAY_R13932, A0A7L0PYC7)
